Organism: Marchantia polymorpha
Source: MapMan bin assignment (PLAZA 5.0)

Genes assigned to this bin (1):
- Mapoly0026s0042

MapMan bin: Amino acid metabolism > degradation > arginine > urease
Identifier: 4.2.1.2
Parent bin: Amino acid metabolism > degradation > arginine
